Siroheme biosynthesis in Nannocystis exedens

Class: Porphyrin-containing compound metabolism. Proteins placed by automatic annotation (unreviewed entries).

Other members. Genes: SAMN02745121_00449 (A0A1I1T9D5)
